Gluconeogenesis in Acinonyx jubatus

Class: Carbohydrate biosynthesis. Proteins placed by automatic annotation (unreviewed entries).

Member: phosphoenolpyruvate carboxykinase (GTP) (EC 4.1.1.32). Genes: PCK1 (A0A6J0A884), PCK2 (A0A6J1ZXC3)
  oxaloacetate + GTP = phosphoenolpyruvate + GDP + CO2 [RHEA:10388]
  L-seryl-[protein] + GTP = O-phospho-L-seryl-[protein] + GDP + H(+) [RHEA:64020]
Member: fructose-bisphosphatase (EC 3.1.3.11). Genes: FBP2 (A0A6I9ZMJ1), FBP1 (A0A6I9ZP13)
  beta-D-fructose 1,6-bisphosphate + H2O = beta-D-fructose 6-phosphate + phosphate [RHEA:11064]
Member: glucose-6-phosphatase (EC 3.1.3.9). Genes: G6PC2 (A0A6I9ZJB4), G6PC1 (A0A6I9ZQK9)
  D-glucose 6-phosphate + H2O = D-glucose + phosphate [RHEA:16689]
Member: triose-phosphate isomerase (EC 5.3.1.1); methylglyoxal synthase (EC 4.2.3.3). Genes: TPI1 (A0A6J2AIY5)
  D-glyceraldehyde 3-phosphate = dihydroxyacetone phosphate [RHEA:18585]
  dihydroxyacetone phosphate = methylglyoxal + phosphate [RHEA:17937]
Member: pyruvate carboxylase (EC 6.4.1.1). Genes: PC (A0A6J1Y928)
  hydrogencarbonate + pyruvate + ATP = oxaloacetate + ADP + phosphate + H(+) [RHEA:20844]
Other members. Genes: G6PC3 (A0A6J1YKP9)
